Pathway: Virion - Lassa virus and SFTS virus - Buteo buteo (common buzzard)
KEGG pathway bbut03273
Organism: Buteo buteo (common buzzard) (Eukaryotes > Animals > Birds > Accipitriformes)
Projected from a reference pathway through KEGG orthologs, so not all of it need apply to this organism.
Class: Genetic Information Processing > Information processing in viruses

Genes
- PCDH7 (142029393): protocadherin-7 isoform X1 [K16498]
- 142030577: C-type lectin domain family 4 member L/M [K06563]
- NRP2 (142031196): neuropilin-2 isoform X1 [K06819]
- TFRC (142032683): transferrin receptor protein 1 isoform X1 [K06503]
- MYH10 (142038908): myosin-10 [K10352]
- PCDH20 (142039417): protocadherin-20 [K16498]
- PCDH9 (142039511): protocadherin-9 [K16498]
- MYH9 (142042016): myosin-9 [K10352]
- DAG1 (142042799): dystroglycan 1 [K06265]
- LAMP2 (142043283): lysosome-associated membrane glycoprotein 2 isoform X1 [K06528]
- PCDH11X (142043403): protocadherin-11 X-linked [K16498]
- PCDH1 (142044385): protocadherin-1 [K16498]
- LAMP1 (142044803): lysosome-associated membrane glycoprotein 1 [K06528]
- MYH11 (142045449): myosin-11 isoform X1 [K10352]
